# D-Amino acid metabolism - Salpingoeca rosetta
KEGG pathway sre00470
Organism: Salpingoeca rosetta (Eukaryotes > Protists > other Opisthokonta > Choanoflagellates)
Genes are placed on KEGG's reference pathway by orthology. The organism may not use every step.
Class: Metabolism > Metabolism of other amino acids

Reactions
* D-Glutamine => D-Glutamate. D-Glutamine + H2O <=> D-Glutamate + Ammonia (R01579, EC 3.5.1.2). Catalysed by glutaminase: PTSG_04014, PTSG_04019.
* D-Glutamate => 5-Oxo-D-proline. D-Glutamate <=> 5-Oxo-D-proline + H2O (R01583, EC 4.2.1.48). Catalysed by D-glutamate cyclase: PTSG_03849.
* L-Serine <=> D-Serine (R00589, EC 5.1.1.18). Catalysed by serine racemase: PTSG_10849.
* D-Serine <=> Pyruvate. D-Serine <=> Pyruvate + Ammonia (R00221, EC 4.3.1.18). Catalysed by D-serine ammonia-lyase: PTSG_08211.

Compounds on the reference map, across all species
Pyruvate; L-Glutamate; 2-Oxoglutarate; Oxaloacetate; Glycine; L-Alanine; L-Lysine; L-Aspartate; L-Arginine; L-Glutamine; L-Serine; L-Methionine; L-Ornithine; L-Phenylalanine; Acetaldehyde; L-Cysteine; D-Alanine; Putrescine; L-Histidine; L-Proline; Phenylpyruvate; L-Threonine; D-Glutamate; D-Aspartate; 5-Aminopentanoate; 2,5-Dioxopentanoate; D-Ornithine; N-Acetyl-L-glutamate; LL-2,6-Diaminoheptanedioate; meso-2,6-Diaminoheptanedioate; UDP-N-acetylmuramoyl-L-alanyl-D-glutamate; D-Lysine; D-Serine; D-Proline; D-Arginine; D-Cysteine; D-Glutamine; D-Threonine; D-Methionine; D-Alanyl-D-alanine; 5-Amino-2-oxopentanoic acid; Hydroxyproline; 4-Methylthio-2-oxobutanoic acid; Bacitracin; Cadaverine; D-Lombricine; 5-Oxo-D-proline; D-Phenylalanine; N-Phospho-D-lombricine; 6-Amino-2-oxohexanoate; 2-Amino-4-oxopentanoic acid; cis-4-Hydroxy-D-proline; 1-Pyrroline-2-carboxylate; 5-Guanidino-2-oxopentanoate; 5-D-Glutamyl-D-glutamyl-peptide; (2R,4S)-2,4-Diaminopentanoate; O-D-Alanyl-poly(ribitol phosphate); 1-Pyrroline-4-hydroxy-2-carboxylate; D-Alanyl-alanyl-poly(glycerolphosphate); (2R,5S)-2,5-Diaminohexanoate; N-Acetyl-D-phenylalanine; 2-Amino-5-oxohexanoate; Linatine; 2-Oxo-4-hydroxy-5-aminovalerate; Pyrrole-2-carboxylate; D-Histidine; Staphylopine; (2S)-2-Amino-4-{[(1R)-1-carboxy-2-(1H-imidazol-4-yl)ethyl]amino}butanoate; N-Acetyl-D-glutamate

Related pathways
* Glycolysis / Gluconeogenesis; Citrate cycle (TCA cycle); Alanine, aspartate and glutamate metabolism; Glycine, serine and threonine metabolism; Cysteine and methionine metabolism; Lysine biosynthesis; Lysine degradation; Arginine and proline metabolism; Histidine metabolism; Phenylalanine metabolism; Pyruvate metabolism
